Pyridoxal 5'-phosphate salvage in Thermophagus xiamenensis

Class: Cofactor metabolism. Proteins placed by automatic annotation (unreviewed entries).

Sub-pathway: pyridoxal 5'-phosphate from pyridoxine 5'-phosphate
Step 1 of 1: pyridoxal 5'-phosphate synthase (EC 1.4.3.5). Genes: pdxH (SAMN05444380_10996, A0A1I1ZG15)
  pyridoxine 5'-phosphate + O2 = pyridoxal 5'-phosphate + H2O2 [RHEA:15149]
  pyridoxamine 5'-phosphate + O2 + H2O = pyridoxal 5'-phosphate + H2O2 + NH4(+) [RHEA:15817]
